One subsystem of EMBL GEMs Rhodococcus defluvii Ca11, a genome-scale metabolic model of Rhodococcus defluvii Ca11: 27 reactions and 26 genes.
The model file names no subsystems; reactions are grouped by the subsystem or pathway that their identifiers have in BiGG, VMH, KEGG or MetaCyc, so a group may be only a fragment of its pathway.

reaction | equation | compartment | EC | gene rule | PMID
Acetylornithine deacetylase | N2-Acetyl-L-ornithine + H2O → Acetate + Ornithine | cytosol | 3.5.1.16 | WP_031936606.1 | -
Ornithine carbamoyltransferase | Carbamoyl phosphate + Ornithine ⇌ L-Citrulline + H+ + Phosphate | cytosol | 2.1.3.3 | WP_031938939.1 | -
Argininosuccinate synthase | L-Aspartate + ATP + L-Citrulline → AMP + N(omega)-(L-Arginino)succinate + H+ + Diphosphate | cytosol | 6.3.4.5 | WP_031938941.1 | -
Argininosuccinate lyase | N(omega)-(L-Arginino)succinate ⇌ L-Arginine + Fumarate | cytosol | 4.3.2.1 | WP_031938942.1 | -
Acetylornithine transaminase | N2-Acetyl-L-ornithine + 2-Oxoglutarate ⇌ N-Acetyl-L-glutamate 5-semialdehyde + L-Glutamate | cytosol | 2.6.1.11 | WP_031938938.1 | -
N-acetyl-g-glutamyl-phosphate reductase | N-Acetyl-L-glutamate 5-semialdehyde + NADP+ + Phosphate ⇌ N-Acetyl-L-glutamyl 5-phosphate + H+ + NADPH | cytosol | 1.2.1.38 | WP_051918871.1 | -
N-acetylornithine deacetylase | N-Acetyl-L-glutamate 5-semialdehyde + H2O → Acetate + L-Glutamate 5-semialdehyde | cytosol | - | WP_031936606.1 | -
L-glutamate 5-semialdehyde dehydratase (spontaneous) | L-Glutamate 5-semialdehyde → 1-Pyrroline-5-carboxylate + H+ + H2O | cytosol | - | none (spontaneous) | -
1-pyrroline-5-carboxylate dehydrogenase | 1-Pyrroline-5-carboxylate + 2 H2O + NAD+ → L-Glutamate + H+ + NADH | cytosol | 1.5.1.12 | WP_031936815.1 or WP_031940271.1 | -
N-acetylglutamate synthase | Acetyl-CoA + L-Glutamate → N-Acetyl-L-glutamate + CoA + H+ | cytosol | 2.3.1.1 | WP_031938936.1 or WP_031939793.1 | -
Acetylglutamate kinase | N-Acetyl-L-glutamate + ATP → N-Acetyl-L-glutamyl 5-phosphate + ADP | cytosol | 2.7.2.8 | WP_031938937.1 | -
Glutamate 5-kinase | ATP + L-Glutamate → ADP + L-Glutamate 5-phosphate | cytosol | 2.7.2.11 | WP_031938322.1 | -
Glutamate-5-semialdehyde dehydrogenase | L-Glutamate 5-phosphate + H+ + NADPH → L-Glutamate 5-semialdehyde + NADP+ + Phosphate | cytosol | 1.2.1.41 | WP_031938311.1 | -
Glutamate 5 semialdehyde dehydrogenase | L-Glutamate 5-phosphate + H+ + NADH → L-Glutamate 5-semialdehyde + NAD+ + Phosphate | cytosol | 1.2.1.41 | WP_031938311.1 | -
Pyrroline-5-carboxylate reductase | 1-Pyrroline-5-carboxylate + 2 H+ + NADPH → NADP+ + L-Proline | cytosol | 1.5.1.2 | WP_031940180.1 | -
Proline dehydrogenase | FAD + L-Proline → 1-Pyrroline-5-carboxylate + FADH2 + H+ | cytosol | 1.5.99.8 | WP_031936815.1 | -
Pyrroline-5-carboxylate reductase(nadh) | 1-Pyrroline-5-carboxylate + 2 H+ + NADH → NAD+ + L-Proline | cytosol | 1.5.99.8 | WP_031940180.1 | -
Adenosylmethionine decarboxylase | S-Adenosyl-L-methionine + H+ → S-Adenosylmethioninamine + CO2 | cytosol | 4.1.1.50 | - | -
Spermidine synthase | S-Adenosylmethioninamine + Putrescine → 5-Methylthioadenosine + H+ + Spermidine | cytosol | 2.5.1.16 | WP_051918412.1 | -
Methylthioadenosine nucleosidase | 5-Methylthioadenosine + H2O → 5-Methylthio-D-ribose + Adenine | cytosol | 3.2.2.9 | WP_031939016.1 | -
Aminopeptidase (pro-gly) | H2O + L-Prolinylglycine → Glycine + L-Proline | cytosol | - | WP_031940848.1 | -
Carbamoyl-phosphate synthase (glutamine-hydrolysing) | 2 ATP + L-Glutamine + H2O + Bicarbonate → 2 ADP + Carbamoyl phosphate + L-Glutamate + 2 H+ + Phosphate | cytosol | 6.3.5.5 | WP_031940240.1 | -
Putrescine Transaminase | 2-Oxoglutarate + Putrescine → 4-Aminobutanal + L-Glutamate | cytosol | 2.6.1.82 | - | -
Aminobutyraldehyde dehydrogenase | 4-Aminobutanal + H2O + NAD+ → 4-Aminobutanoate + 2 H+ + NADH | cytosol | 1.2.1.3 | WP_031937738.1 | -
4-aminobutyrate transaminase | 4-Aminobutanoate + 2-Oxoglutarate → L-Glutamate + Succinic semialdehyde | cytosol | 2.6.1.19 | WP_031938579.1 or WP_031939840.1 | -
Succinate-semialdehyde dehydrogenase (NAD) | H2O + NAD+ + Succinic semialdehyde → 2 H+ + NADH + Succinate | cytosol | 1.2.1.24 | WP_031938716.1 or WP_031939062.1 or WP_051918870.1 or (WP_031940347.1 and WP_051918870.1) | -
Succinate-semialdehyde dehydrogenase (NADP) | H2O + NADP+ + Succinic semialdehyde → 2 H+ + NADPH + Succinate | cytosol | 1.2.1.79 | WP_031936361.1 or WP_031938716.1 or WP_031939062.1 or WP_031940347.1 or WP_051918870.1 or (WP_031940347.1 and WP_051918870.1) | -

Genes: WP_031938579.1, WP_031939840.1, WP_031937738.1, WP_031938937.1, WP_031938936.1, WP_031939793.1, WP_031936606.1, WP_031938938.1, WP_051918871.1, WP_031940848.1, WP_031938942.1, WP_031938941.1, WP_031940240.1, WP_031938311.1, WP_031938322.1, WP_031939016.1, WP_031938939.1, WP_031936815.1, WP_031940271.1, WP_031940180.1, WP_051918412.1, WP_031938716.1, WP_031939062.1, WP_051918870.1, WP_031940347.1, WP_031936361.1

Subsystem: Arginine and proline metabolism